Pathway: One carbon pool by folate - Bradyrhizobium quebecense
KEGG pathway bqb00670
Organism: Bradyrhizobium quebecense (Prokaryotes > Bacteria > Alphaproteobacteria > Bradyrhizobium)
The steps and any description are KEGG's general ones. This genome's genes are matched to them by orthology.
Class: Metabolism > Metabolism of cofactors and vitamins

## C1-unit interconversion, prokaryotes (module M00140, partly present)
(1) Tetrahydrofolate <=> 5,10-Methylenetetrahydrofolate. 5,10-Methylenetetrahydrofolate + Glycine + H2O <=> Tetrahydrofolate + L-Serine (R00945, EC 2.1.2.1). Catalysed by glycine hydroxymethyltransferase: J4P68_0001670, J4P68_0010805.
(2) 5,10-Methylenetetrahydrofolate <=> 5,10-Methenyltetrahydrofolate. 5,10-Methylenetetrahydrofolate + NADP+ <=> 5,10-Methenyltetrahydrofolate + NADPH (R01220, EC 1.5.1.5). Catalysed by methylenetetrahydrofolate dehydrogenase (NADP+) / methenyltetrahydrofolate cyclohydrolase: J4P68_0002775, folD (J4P68_0018805).
(3) 5,10-Methenyltetrahydrofolate <=> 10-Formyltetrahydrofolate. 5,10-Methenyltetrahydrofolate + H2O <=> 10-Formyltetrahydrofolate + H+ (R01655, EC 3.5.4.9). Catalysed by methylenetetrahydrofolate dehydrogenase (NADP+) / methenyltetrahydrofolate cyclohydrolase: J4P68_0002775, folD.
(4) 10-Formyltetrahydrofolate <=> Tetrahydrofolate. Reaction R00943. No gene is listed for this step.

## Methionine degradation (module M00035, partly present)
(1) L-Methionine => S-Adenosyl-L-methionine. Orthophosphate + Diphosphate + S-Adenosyl-L-methionine <=> ATP + L-Methionine + H2O (R00177, EC 2.5.1.6). Catalysed by S-adenosylmethionine synthetase: metK (J4P68_0006570).
(2) S-Adenosyl-L-methionine => S-Adenosyl-L-homocysteine. S-Adenosyl-L-methionine + DNA cytosine <=> S-Adenosyl-L-homocysteine + 5-Methylcytosine in DNA (R04858, EC 2.1.1.37). Catalysed by DNA (cytosine-5)-methyltransferase 1: dcm (J4P68_0036170).
(3) S-Adenosyl-L-homocysteine => L-Homocysteine. S-Adenosyl-L-homocysteine + H2O <=> Adenosine + L-Homocysteine (R00192, EC 3.13.2.1). Catalysed by adenosylhomocysteinase: ahcY (J4P68_0006565).
(4) L-Serine + L-Homocysteine => L-Cystathionine. Reaction R01290. No gene is listed for this step.

## Further reactions
  5-Methyltetrahydrofolate <=> Tetrahydrofolate. 5-Methyltetrahydrofolate + L-Homocysteine <=> Tetrahydrofolate + L-Methionine (R00946, EC 2.1.1.13). Catalysed by 5-methyltetrahydrofolate--homocysteine methyltransferase: metH (J4P68_0023195).
  Tetrahydrofolate <=> 5,10-Methylenetetrahydrofolate. [Protein]-S8-aminomethyldihydrolipoyllysine + Tetrahydrofolate <=> Dihydrolipoylprotein + 5,10-Methylenetetrahydrofolate + Ammonia (R04125, EC 2.1.2.10). Catalysed by glycine cleavage system T protein (aminomethyltransferase): gcvT (J4P68_0005545).
  5,10-Methylenetetrahydrofolate <=> Dihydrofolate. dUMP + 5,10-Methylenetetrahydrofolate <=> Dihydrofolate + dTMP (R02101, EC 2.1.1.45). Catalysed by thymidylate synthase: J4P68_0008205.
  Dihydrofolate <=> Tetrahydrofolate. Tetrahydrofolate + NAD+ <=> Dihydrofolate + NADH + H+ (R00936, EC 1.5.1.3). Catalysed by dihydrofolate reductase: J4P68_0008195.
  Dihydrofolate <=> Tetrahydrofolate. Tetrahydrofolate + NADP+ <=> Dihydrofolate + NADPH + H+ (R00939, EC 1.5.1.3). Catalysed by dihydrofolate reductase: J4P68_0008195.
  5,10-Methylenetetrahydrofolate => 5-Methyltetrahydrofolate. 5-Methyltetrahydrofolate + NAD+ <=> 5,10-Methylenetetrahydrofolate + NADH + H+ (R07168, EC 1.5.1.54). Catalysed by methylenetetrahydrofolate reductase (NADH): metF (J4P68_0023200).
  5,10-Methenyltetrahydrofolate => Folinic acid. Folinic acid <=> 5,10-Methenyltetrahydrofolate + H2O (R02300, EC 2.1.2.10). Catalysed by glycine cleavage system T protein (aminomethyltransferase): gcvT.
  Folinic acid => 5,10-Methenyltetrahydrofolate. ATP + Folinic acid + H+ <=> ADP + Orthophosphate + 5,10-Methenyltetrahydrofolate (R02301, EC 6.3.3.2). Catalysed by 5-formyltetrahydrofolate cyclo-ligase: J4P68_0013340.
  5,10-Methenyltetrahydrofolate => Tetrahydrofolate. 5'-Phosphoribosylglycinamide + 5,10-Methenyltetrahydrofolate + H2O <=> 5'-Phosphoribosyl-N-formylglycinamide + Tetrahydrofolate (R04326, EC 2.1.2.2). Catalysed by phosphoribosylglycinamide formyltransferase 1: purN (J4P68_0037315).
  10-Formyltetrahydrofolate => Tetrahydrofolate. 10-Formyltetrahydrofolate + H2O <=> Formate + Tetrahydrofolate (R00944, EC 3.5.1.10). Catalysed by formyltetrahydrofolate deformylase: purU (J4P68_0006625).
  10-Formyltetrahydrofolate <=> Tetrahydrofolate. 10-Formyltetrahydrofolate + 5'-Phosphoribosylglycinamide <=> Tetrahydrofolate + 5'-Phosphoribosyl-N-formylglycinamide (R04325, EC 2.1.2.2). Catalysed by phosphoribosylglycinamide formyltransferase 1: purN.
  10-Formyltetrahydrofolate <=> Tetrahydrofolate. 10-Formyltetrahydrofolate + 1-(5'-Phosphoribosyl)-5-amino-4-imidazolecarboxamide <=> Tetrahydrofolate + 1-(5'-Phosphoribosyl)-5-formamido-4-imidazolecarboxamide (R04560, EC 2.1.2.3). Catalysed by phosphoribosylaminoimidazolecarboxamide formyltransferase / IMP cyclohydrolase: purH (J4P68_0018985).
  Folate => Tetrahydrofolate. Tetrahydrofolate + 2 NAD+ <=> Folate + 2 NADH + 2 H+ (R00937, EC 1.5.1.3). Catalysed by dihydrofolate reductase: J4P68_0008195.
  Folate => Tetrahydrofolate. Tetrahydrofolate + 2 NADP+ <=> Folate + 2 NADPH + 2 H+ (R00940, EC 1.5.1.3). Catalysed by dihydrofolate reductase: J4P68_0008195.
  Folate <=> Dihydrofolate. Dihydrofolate + NAD+ <=> Folate + NADH + H+ (R02235, EC 1.5.1.3). Catalysed by dihydrofolate reductase: J4P68_0008195.
  Folate <=> Dihydrofolate. Dihydrofolate + NADP+ <=> Folate + NADPH + H+ (R02236, EC 1.5.1.3). Catalysed by dihydrofolate reductase: J4P68_0008195.

## Other genes on the map
  gcvP (J4P68_0005555): aminomethyl-transferring glycine dehydrogenase [K00281; EC 1.4.4.2]
  lpdA (J4P68_0000540): dihydrolipoyl dehydrogenase [K00382; EC 1.8.1.4]
  lpdA (J4P68_0018215): dihydrolipoyl dehydrogenase [K00382; EC 1.8.1.4]
  gcvH (J4P68_0005550): glycine cleavage system protein GcvH [K02437]

## Modules complete in this genome
  Tetrahydrofolate biosynthesis, GTP => THF (M00126)
  Glycine cleavage system (M00621)
